Organism: Parascardovia denticolens DSM 10105 JCM 12538, genome GCF_001042675.1 (Actinomycetota); 1 of 9 orthologous groups of one pathway present.

- AarF, Probable protein kinase of UbiI (COG0661): PSDT_RS07205 (WP_006290059.1, 561 aa)
Not found in this genome: UbiC (COG3161), UbiA (COG0382), UbiD (COG0043), UbiX (COG0163), UbiH (COG0654), UbiG (COG2227), COQ7 (COG2941), COQ4 (COG5031)

Pathway or system: Ubiquinone biosynthesis.
